Hydrogen sulfide biosynthesis in Ancylomarina subtilis

Class: Sulfur metabolism. Proteins placed by automatic annotation (unreviewed entries).

Sub-pathway: sulfite from sulfate
Step 2 of 3: adenylyl-sulfate kinase (EC 2.7.1.25). Genes: cysC (EV201_2668, A0A4Q7VEJ0)
  adenosine 5'-phosphosulfate + ATP = 3'-phosphoadenylyl sulfate + ADP + H(+) [RHEA:24152]
